Nicotinate and nicotinamide metabolism - Pseudomonas glycinae
KEGG pathway pgy00760
Organism: Pseudomonas glycinae (Prokaryotes > Bacteria > other Gammaproteobacteria > Pseudomonas)
The steps and any description are KEGG's general ones. This genome's genes are matched to them by orthology.
Class: Metabolism > Metabolism of cofactors and vitamins

NAD biosynthesis, aspartate => quinolinate => NAD (module M00115, complete in this genome)
1. L-Aspartate => Iminoaspartate. L-Aspartate + Oxygen <=> Iminoaspartate + Hydrogen peroxide (R00481, EC 1.4.3.16). Catalysed by L-aspartate oxidase: AWU82_23180.
2. Iminoaspartate => Quinolinate. Quinolinate + 2 H2O + Orthophosphate <=> Iminoaspartate + Glycerone phosphate (R04292, EC 2.5.1.72). Catalysed by quinolinate synthase: AWU82_25980.
3. Quinolinate => Nicotinate D-ribonucleotide. Nicotinate D-ribonucleotide + Diphosphate + CO2 <=> Quinolinate + 5-Phospho-alpha-D-ribose 1-diphosphate (R03348, EC 2.4.2.19). Catalysed by nicotinate-nucleotide pyrophosphorylase (carboxylating): AWU82_19945.
4. Nicotinate D-ribonucleotide <=> Deamino-NAD+. ATP + Nicotinate D-ribonucleotide <=> Diphosphate + Deamino-NAD+ (R03005, EC 2.7.7.18). Catalysed by nicotinate-nucleotide adenylyltransferase: AWU82_17000.
5. Deamino-NAD+ => NAD+. ATP + Deamino-NAD+ + Ammonia <=> AMP + Diphosphate + NAD+ (R00189, EC 6.3.1.5). Catalysed by NAD+ synthase: nadE (AWU82_04450).

Further reactions
  Nicotinate => 6-Hydroxynicotinate. Nicotinate + H2O + 2 Ferricytochrome <=> 6-Hydroxynicotinate + 2 Ferrocytochrome + 2 H+ (R09473, EC 1.17.2.1). Catalysed by nicotinate dehydrogenase subunit A: AWU82_14920; nicotinate dehydrogenase subunit B: AWU82_14925.
  Succinate semialdehyde => Succinate. Succinate semialdehyde + NAD+ + H2O <=> Succinate + NADH + H+ (R00713, EC 1.2.1.16, 1.2.1.24). Catalysed by succinate-semialdehyde dehydrogenase / glutarate-semialdehyde dehydrogenase: AWU82_20740; succinate-semialdehyde dehydrogenase: AWU82_05425.
  Succinate semialdehyde => Succinate. Succinate semialdehyde + NADP+ + H2O <=> Succinate + NADPH + H+ (R00714, EC 1.2.1.16, 1.2.1.79). Catalysed by succinate-semialdehyde dehydrogenase / glutarate-semialdehyde dehydrogenase: AWU82_20740; succinate-semialdehyde dehydrogenase: AWU82_05425.
  Nicotinate D-ribonucleotide <=> Nicotinate. Nicotinate D-ribonucleotide + Diphosphate + ADP + Orthophosphate <=> Nicotinate + 5-Phospho-alpha-D-ribose 1-diphosphate + ATP + H2O + H+ (R01724, EC 6.3.4.21). Catalysed by nicotinate phosphoribosyltransferase: pncB (AWU82_04455).
  Nicotinate D-ribonucleotide => Nicotinate D-ribonucleoside. Nicotinate D-ribonucleotide + H2O <=> Nicotinate D-ribonucleoside + Orthophosphate (R03346, EC 3.1.3.5). Catalysed by 5'-nucleotidase: AWU82_24050; 5'/3'-nucleotidase: AWU82_03790.
  Deamino-NAD+ => Nicotinate D-ribonucleotide. Deamino-NAD+ + H2O <=> AMP + Nicotinate D-ribonucleotide (R03004, EC 3.6.1.22, 3.6.1.9). Catalysed by NAD+ diphosphatase: AWU82_13205; nucleoside triphosphate diphosphatase: AWU82_25070.
  Nicotinamide => Nicotinate. Nicotinamide + H2O <=> Nicotinate + Ammonia (R01268, EC 3.5.1.19). Catalysed by nicotinamidase/pyrazinamidase: AWU82_13175.
  NAD+ => Nicotinamide D-ribonucleotide. NAD+ + H2O <=> AMP + Nicotinamide D-ribonucleotide (R00103, EC 3.6.1.22, 3.6.1.9). Catalysed by NAD+ diphosphatase: AWU82_13205; nucleoside triphosphate diphosphatase: AWU82_25070.
  Nicotinamide D-ribonucleotide <=> NAD+. ATP + Nicotinamide D-ribonucleotide <=> Diphosphate + NAD+ (R00137, EC 2.7.7.18). Catalysed by nicotinate-nucleotide adenylyltransferase: AWU82_17000.
  NAD+ => NADP+. ATP + NAD+ <=> ADP + NADP+ (R00104, EC 2.7.1.23). Catalysed by NAD+ kinase: AWU82_17850.
  NAD+ <=> NADP+. NADPH + NAD+ <=> NADP+ + NADH (R00112, EC 1.6.1.1). Catalysed by NAD(P) transhydrogenase: AWU82_11935.
  NAD+ <=> NADP+. NADPH + NAD+ + H+ <=> NADP+ + NADH + H+ (R13176, EC 7.1.1.1). Catalysed by proton-translocating NAD(P)+ transhydrogenase subunit alpha: AWU82_05180, AWU82_05185; proton-translocating NAD(P)+ transhydrogenase subunit beta: AWU82_05190.
  Nicotinamide D-ribonucleotide => Nicotinate D-ribonucleotide. Nicotinamide D-ribonucleotide + H2O <=> Nicotinate D-ribonucleotide + Ammonia (R02322, EC 3.5.1.42). Catalysed by nicotinamide-nucleotide amidase: AWU82_04030.
  Nicotinamide D-ribonucleotide => Nicotinamide-beta-riboside. Nicotinamide D-ribonucleotide + H2O <=> Nicotinamide-beta-riboside + Orthophosphate (R02323, EC 3.1.3.5). Catalysed by 5'-nucleotidase: AWU82_24050; 5'/3'-nucleotidase: AWU82_03790.

Modules complete in this genome
  NAD biosynthesis, aspartate => quinolinate => NAD (M00115)
